Path2Models BMID000000142380: Biosynthesis of siderophore group nonribosomal peptides
Organism: uncultured Sulfuricurvum sp. RIFRC-1
1 reaction and 2 genes.
The model assigns no subsystems; reactions are grouped by the KEGG pathway of their KEGG reaction, so a group may be only a fragment of its pathway. Arrows are two-way because the pipeline did not curate directions.

1. isochorismate pyruvate-lyase (salicylate-forming), EC 4.2.99.21
   pyruvate + salicylate ⇌ isochorismate(2-)  (intracellular)
   Genes: B649_04285 or B649_07560